One subsystem of AGORA2 Weissella ceti NC36, a genome-scale metabolic model of Weissella ceti NC36, version 2.01: 5 reactions and 5 genes.

reaction | equation | compartment | EC | gene rule | PMID
hydroxyethylthiazole kinase | 4-Methyl-5-(2-hydroxyethyl)-thiazole + ATP => 4-Methyl-5-(2-phosphoethyl)-thiazole + ADP + H+ | cytosol | 2.7.1.50 | WCNC_RS05790 | -
thiamine-phosphate diphosphorylase | 2-Methyl-4-amino-5-hydroxymethylpyrimidine diphosphate + 4-Methyl-5-(2-phosphoethyl)-thiazole + H+ => Diphosphate + Thiamin monophosphate | cytosol | 2.5.1.3 | WCNC_RS05800 | -
hydroxymethylpyrimidine kinase (ATP) | 4-Amino-5-hydroxymethyl-2-methylpyrimidine + ATP => 4-Amino-2-methyl-5-phosphomethylpyrimidine + ADP + H+ | cytosol | 2.7.1.49 | WCNC_RS05125 or WCNC_RS05795 | -
phosphomethylpyrimidine kinase | 4-Amino-2-methyl-5-phosphomethylpyrimidine + ATP => 2-Methyl-4-amino-5-hydroxymethylpyrimidine diphosphate + ADP | cytosol | 2.7.4.7 | WCNC_RS05795 or WCNC_RS05125 | -
Thiamin Pyrophosphokinase (Ec 2.7.6.2) | ATP + Thiamin => AMP + H+ + Thiamine diphosphate | cytosol | 2.7.6.2 | WCNC_RS01835 | -

Subsystem: Thiamine metabolism